A KEGG organism pathway
Organism: Paraburkholderia kururiensis (Prokaryotes > Bacteria > Betaproteobacteria > Paraburkholderia)
Genes are placed on KEGG's reference pathway by orthology. The organism may not use every step.
Only part of this genome's gene assignments is listed here.

[Reaction sequence 1 (genes listed for only part of it)]
Step 1: Pantothenate => D-4'-Phosphopantothenate. Reaction R03018.
Step 2: D-4'-Phosphopantothenate => (R)-4'-Phosphopantothenoyl-L-cysteine. CTP + D-4'-Phosphopantothenate + L-Cysteine <=> CMP + Diphosphate + (R)-4'-Phosphopantothenoyl-L-cysteine (R04231, EC 6.3.2.5). Catalysed by phosphopantothenoylcysteine decarboxylase / phosphopantothenate---cysteine ligase: coaBC (U0042_15660).
Step 3: (R)-4'-Phosphopantothenoyl-L-cysteine => Pantetheine 4'-phosphate. (R)-4'-Phosphopantothenoyl-L-cysteine <=> Pantetheine 4'-phosphate + CO2 (R03269, EC 4.1.1.36). Catalysed by phosphopantothenoylcysteine decarboxylase / phosphopantothenate---cysteine ligase: coaBC.
Step 4: Pantetheine 4'-phosphate <=> Dephospho-CoA. ATP + Pantetheine 4'-phosphate <=> Diphosphate + Dephospho-CoA (R03035, EC 2.7.7.3). Catalysed by pantetheine-phosphate adenylyltransferase: coaD (U0042_20955).
Step 5: Dephospho-CoA => CoA. ATP + Dephospho-CoA <=> ADP + CoA (R00130, EC 2.7.1.24). Catalysed by dephospho-CoA kinase: coaE (U0042_16875).

[Reaction sequence 2 (genes listed for only part of it)]
Step 1: L-Valine <=> 3-Methyl-2-oxobutanoic acid. Reaction R01214.
Step 2: 3-Methyl-2-oxobutanoic acid => 2-Dehydropantoate. 5,10-Methylenetetrahydrofolate + 3-Methyl-2-oxobutanoic acid + H2O <=> Tetrahydrofolate + 2-Dehydropantoate (R01226, EC 2.1.2.11). Catalysed by 3-methyl-2-oxobutanoate hydroxymethyltransferase: panB (U0042_16025).
Step 3: 2-Dehydropantoate <=> (R)-Pantoate. Reaction R02472.
Step 4: New starting compound: L-Aspartate => beta-Alanine. L-Aspartate <=> beta-Alanine + CO2 (R00489, EC 4.1.1.11). Catalysed by aspartate 1-decarboxylase: panD (U0042_23440).
Step 5: (R)-Pantoate + beta-Alanine => Pantothenate. ATP + (R)-Pantoate + beta-Alanine <=> AMP + Diphosphate + Pantothenate (R02473, EC 6.3.2.1). Catalysed by pantoate--beta-alanine ligase: panC (U0042_23445).

[Further reactions]
* 3-Aminopropanal => beta-Alanine. 3-Aminopropanal + NAD+ + H2O <=> beta-Alanine + NADH + H+ (R00904, EC 1.2.1.3). Catalysed by aldehyde dehydrogenase (NAD+): U0042_01290, U0042_06860.
* CoA + Apo-[acyl-carrier protein] => Acyl-carrier protein + Adenosine 3',5'-bisphosphate. CoA + Apo-[acyl-carrier protein] <=> Adenosine 3',5'-bisphosphate + Acyl-carrier protein (R01625, EC 2.7.8.7). Catalysed by holo-[acyl-carrier protein] synthase: acpS (U0042_13930).
* Pyruvate => (S)-2-Acetolactate. (S)-2-Acetolactate + CO2 <=> 2 Pyruvate (R00226, EC 2.2.1.6). Catalysed by acetolactate synthase I/III small subunit: ilvN (U0042_24225).
* (S)-2-Acetolactate => (R)-2,3-Dihydroxy-3-methylbutanoate. (R)-2,3-Dihydroxy-3-methylbutanoate + NADP+ <=> (S)-2-Acetolactate + NADPH + H+ (R04439, EC 1.1.1.86). Catalysed by ketol-acid reductoisomerase: ilvC (U0042_24230).
* (R)-2,3-Dihydroxy-3-methylbutanoate => 3-Methyl-2-oxobutanoic acid. (R)-2,3-Dihydroxy-3-methylbutanoate <=> 3-Methyl-2-oxobutanoic acid + H2O (R04441, EC 4.2.1.9). Catalysed by dihydroxy-acid dehydratase: ilvD (U0042_23330).

Name of this pathway: Pantothenate and CoA biosynthesis - Paraburkholderia kururiensis
KEGG pathway phun00770
Class: Metabolism > Metabolism of cofactors and vitamins

[Modules complete in this genome]
* Valine/isoleucine biosynthesis, pyruvate => valine / 2-oxobutanoate => isoleucine (M00019)
* Pantothenate biosynthesis, valine/L-aspartate => pantothenate (M00119)
* Coenzyme A biosynthesis, pantothenate => CoA (M00120)
